Crown root development

Organism: Oryza rufipogon
Source: Plant Reactome R-ORU-9030680

Inferred computationally, by protein orthology, from the curated rice pathway; names of forms and residue numbers follow that pathway's proteins.

Part of: Root structure development

Steps (the source gives no order; links and order are inferred where one step's product is used by another):

Step 1: Expression of CRL6
Outputs: ORUFI07G15600
Location: nucleoplasm
Leads to: step 2

Step 2: Expression of IAA6
Outputs: ORUFI01G33490
Location: nucleoplasm
Activated by: ORUFI07G15600

Step 3: Expression of FSM
Outputs: ORUFI01G43680
Location: nucleoplasm

Members (3): ORUFI01G33490, ORUFI01G43680, ORUFI07G15600